EMBL GEMs Paenibacillus catalpae CGMCC 1 10784: Folate Metabolism
Organism: Paenibacillus catalpae CGMCC 1 10784
8 reactions and 7 genes.
The model file names no subsystems; reactions are grouped by the subsystem or pathway that their identifiers have in BiGG, VMH, KEGG or MetaCyc, so a group may be only a fragment of its pathway.

1. Alkaline phosphatase  Dihydroneopterin (AKP1), EC 3.1.3.1
   2-Amino-4-hydroxy-6-(erythro-1,2,3-trihydroxypropyl)dihydropteridine triphosphate + 3 H2O -> Dihydroneopterin + 2 H+ + 3 Phosphate  (cytosol)
   Genes: WP_091190229.1

2. Glycolaldehyde dehydrogenase (GCALDD), EC 1.2.1.21
   Glycolaldehyde + H2O + NAD+ -> Glycolate + 2 H+ + NADH  (cytosol)
   Genes: WP_091189689.1

3. 2-amino-4-hydroxy-6-hydroxymethyldihydropteridine diphosphokinase (HPPK)
   ATP + 2 Amino 4 hydroxy 6 hydroxymethyl 7 8 dihydropteridine -> AMP + H+ + 2 Amino 4 hydroxy 6 hydroxymethyl 7 8 dihydropteridine diphosphate  (cytosol)
   Genes: WP_091190608.1

4. Dihydropteroate synthase (FOLD3), EC 2.5.1.15
   4-Aminobenzoate + 2 Amino 4 hydroxy 6 hydroxymethyl 7 8 dihydropteridine diphosphate -> Dihydropteroate + Diphosphate  (cytosol)
   Genes: WP_091190603.1

5. Methylenetetrahydrofolate dehydrogenase (NADP) (MTHFD), EC 1.5.1.5
   5,10-Methylenetetrahydrofolate + NADP+ <-> 5,10-Methenyltetrahydrofolate + NADPH  (cytosol)
   Genes: WP_091188923.1

6. Methenyltetrahydrofolate cyclohydrolase (MTHFC), EC 3.5.4.9
   H2O + 5,10-Methenyltetrahydrofolate <-> 10-Formyltetrahydrofolate + H+  (cytosol)
   Genes: WP_091188923.1

7. Formyltetrahydrofolate deformylase (FTHFD), EC 3.5.1.10
   10-Formyltetrahydrofolate + H2O -> Formate + H+ + 5,6,7,8-Tetrahydrofolate  (cytosol)
   Genes: WP_041613315.1

8. 5 10 methylenetetrahydrofolatereductase  NADPH (MTHFR3), EC 1.5.1.20
   2 H+ + 5,10-Methylenetetrahydrofolate + NADPH -> 5-Methyltetrahydrofolate + NADP+  (cytosol)
   Genes: WP_091181013.1